A KEGG organism pathway
Organism: Anopheles funestus (African malaria mosquito) (Eukaryotes > Animals > Insects > Diptera)
Projected from a reference pathway through KEGG orthologs, so not all of it need apply to this organism.

Genes
Dhc64C (125766384): dynein heavy chain, cytoplasmic isoform X1 [K10413]
btv (125770813): cytoplasmic dynein 2 heavy chain 1 [K10414]
sw (125771472): cytoplasmic dynein 1 intermediate chain isoform X1 [K10415]
125763971: cytoplasmic dynein 1 light intermediate chain 1-like [K10416]
Dlic (125767048): cytoplasmic dynein 1 light intermediate chain 2 [K10416]
125766652: cytoplasmic dynein 2 light intermediate chain 1 [K10417]
125761247: dynein light chain 1, cytoplasmic isoform X1 [K10418]
robl (125765996): dynein light chain roadblock-type 2 [K10419]
Dlc90F (125761545): dynein light chain Tctex-type [K10420]
Dhc16F (125763802): dynein axonemal heavy chain 6 [K10408]
Dhc98D (125765217): LOW QUALITY PROTEIN: dynein axonemal heavy chain 10 [K10408]
Dhc1 (125765225): dynein axonemal heavy chain 5 [K10408]
125766170: dynein beta chain, ciliary-like isoform X1 [K10408]
Dnah3 (125766385): dynein axonemal heavy chain 3 [K10408]
Dhc36C (125766572): dynein axonemal heavy chain 7 isoform X1 [K10408]
Dhc62B (125767514): dynein axonemal heavy chain 12 [K10408]
kl-3 (125768223): dynein axonemal heavy chain 8 [K10408]
Dhc93AB (125772334): dynein beta chain, ciliary isoform X1 [K10408]
125761987: dynein intermediate chain 2, ciliary isoform X1 [K10409]
125771759: dynein intermediate chain 3, ciliary-like [K11143]
Dnai2 (125771760): dynein intermediate chain 3, ciliary [K11143]
125760597: dynein axonemal intermediate chain 3-like [K24722]
125771385: dynein axonemal intermediate chain 3-like [K24722]
125771447: dynein axonemal intermediate chain 4 [K24723]
Dnali1 (125764837): putative inner dynein arm light chain, axonemal [K10410]
ODA-Dnal1 (125763188): dynein axonemal light chain 1 [K10411]
125764418: dynein axonemal light chain 1-like [K10411]
125768954: dynein axonemal light chain 4 [K10412]
DCTN1-p150 (125761256): dynactin subunit 1 isoform X1 [K04648]
DCTN2-p50 (125771407): dynactin subunit 2 [K10424]
DCTN3-p24 (125774730): uncharacterized protein LOC125774730 [K10425]
DCTN4-p62 (125772748): dynactin subunit 4 [K10426]
DCTN5-p25 (125766214): dynactin subunit 5 [K10427]
DCTN6-p27 (125771095): dynactin subunit 6 [K10428]
Arp1 (125765451): actin-related protein 1 [K16575]
Arp10 (125768401): actin-related protein 10 [K16576]
cpa (125770702): F-actin-capping protein subunit alpha [K10364]
cpb (125763558): F-actin-capping protein subunit beta [K10365]
125760432: bicaudal D-related protein homolog isoform X1 [K16756]
hook (125761502): protein hook [K16536]
125761532: tubulin alpha-1 chain-like [K07374]
125761533: tubulin alpha-1 chain-like [K07374]
125764107: tubulin alpha-4 chain-like [K07374]
125764330: tubulin alpha chain-like [K07374]
125767580: tubulin alpha-8 chain-like [K07374]
125771391: tubulin alpha-1 chain [K07374]
125763234: tubulin beta chain-like [K07375]
125768478: tubulin beta-1 chain [K07375]
betaTub60D (125769634): tubulin beta-3 chain isoform X1 [K07375]
125769878: tubulin beta chain-like isoform X1 [K07375]
125770967: tubulin beta chain-like [K07375]
125763480: tubulin gamma-1 chain-like [K10389]
Khc (125767944): kinesin heavy chain isoform X1 [K10396; EC 5.6.1.3]
Klc (125761870): kinesin light chain [K10407]
Klp64D (125764986): kinesin-like protein KIF3A [K10394]
Klp68D (125768268): kinesin-like protein Klp68D [K20196]
Kap3 (125769841): kinesin-associated protein 3 isoform X1 [K25388]
Kif3C (125762493): osmotic avoidance abnormal protein 3 isoform X1 [K20198]
unc-104 (125769600): kinesin-like protein unc-104 isoform X1 [K10392]
Khc-73 (125769238): kinesin-like protein KIF13A isoform X1 [K17914]
neb (125765688): kinesin-like protein KIF14 [K17915]
Klp98A (125765631): kinesin-like protein Klp98A isoform X1 [K17916]
Klp3A (125762232): chromosome-associated kinesin KIF4 [K10395]
Klp31E (125763842): kinesin-like protein KIF21A isoform X1 [K24185]
Klp61F (125767801): kinesin-like protein Klp61F [K10398]
sub (125770338): kinesin-like protein subito isoform X1 [K10402]
pav (125767270): kinesin-like protein KIF23 [K17387]
Klp67A (125771141): kinesin-like protein KIF18A [K10401]
Kif19A (125762043): kinesin-like protein KIF19 [K26157]
125761189: kinesin-like protein CG14535 isoform X1 [K10404]
Klp54D (125770147): kinesin-like protein KIF12 isoform X1 [K10399]
Klp10A (125763367): kinesin-like protein Klp10A isoform X1 [K10393]
125765782: protein claret segregational [K10405; EC 5.6.1.4]
Myo31DF (125762608): unconventional myosin ID [K10356]
Myo95E (125763026): unconventional myosin-Ib [K10356]
Myo61F (125768161): unconventional myosin IC isoform X1 [K10356]
125771103: myosin-IIIb-like isoform X1 [K08834; EC 2.7.11.1]
ninaC (125775027): neither inactivation nor afterpotential protein C [K08834; EC 2.7.11.1]
didum (125771670): unconventional myosin-Va isoform X1 [K10357]
jar (125760626): myosin heavy chain 95F isoform X1 [K10358]
125763323: myosin-VIIa-like [K10359]
ck (125764451): myosin-VIIa [K10359]
125766458: unconventional myosin-IXb-like isoform X1 [K10360]
Myo10A (125770621): unconventional myosin-XV [K10361]
Mhcl (125768494): unconventional myosin-XVIIIa isoform X1 [K10362]
Mhc (125762605): myosin heavy chain, muscle isoform X1 [K17751]
zip (125771419): myosin heavy chain, non-muscle isoform X1 [K10352]
Mlc-c (125763306): myosin-2 essential light chain isoform X1 [K12751]
125761321: myosin regulatory light chain 2, smooth muscle minor isoform [K12754]
125766909: myosin regulatory light chain sqh-like [K12757]
sqh (125773682): myosin regulatory light chain sqh [K12757]
125761291: actin-87E [K05692]
125761292: actin-3, muscle-specific-like [K05692]
125766028: actin, muscle-type A2-like [K05692]
125768446: actin-1 [K05692]
125768881: actin, muscle [K05692]
125769846: actin-3-like [K05692]
125770837: actin-5C [K05692]
125770872: actin-1-like [K05692]
125770873: actin, indirect flight muscle-like [K05692]
125770874: actin, muscle-type A2-like [K05692]
TpnT (125765326): troponin T, skeletal muscle isoform X1 [K12046]
wupA (125773558): troponin I isoform X1 [K12044]
Tm2 (125765462): tropomyosin-2 isoform X1 [K10374]

Name of this pathway: Motor proteins - Anopheles funestus (African malaria mosquito)
KEGG pathway afun04814
Class: Cellular Processes > Cell motility
